Organism: Balnearium lithotrophicum. Proteins placed by automatic annotation (unreviewed entries).

Member: phosphatidylglycerol--prolipoprotein diacylglyceryl transferase (EC 2.5.1.145). Genes: lgt (SAMN06269117_10725, A0A521BRQ2)
  L-cysteinyl-[prolipoprotein] + a 1,2-diacyl-sn-glycero-3-phospho-(1'-sn-glycerol) = an S-1,2-diacyl-sn-glyceryl-L-cysteinyl-[prolipoprotein] + sn-glycerol 1-phosphate + H(+) [RHEA:56712]

Pathway: lipoprotein biosynthesis (diacylglyceryl transfer) (protein modification) in Balnearium lithotrophicum.
